A KEGG organism pathway
Organism: Arvicola amphibius (Eurasian water vole) (Eukaryotes > Animals > Mammals > Rodents)
Derived from the reference map by orthology, which does not show that the pathway is active here.

[Interactions and regulation (reference wiring, genes placed by orthology)]
* Key: -> activation, -| inhibition, => induced expression, =| repressed expression, --- binding, -+- dissociation, ..> indirect effect, -/- lost interaction, ... state change.
* Src -> Fcgr2a (phosphorylation)
* Fcgr2a -> Rac1/119814535 [RAC1] (indirect effect)
* Rac1/119814535 [RAC1] -> the complex of Wasf1/Wasf2/Wasf3 + Abi1 + Nckap1/Nckap1l + Cyfip1/Cyfip2 + Brk1
* Cyth2 group (Cyth2, Cyth1, Cyth4, Cyth3) -> Arf6
* Arf6 -> Arf1/119804597 [ARF1_2]/119812272 [ARF1_2]
* Arf1/119804597 [ARF1_2]/119812272 [ARF1_2] -> the complex of Wasf1/Wasf2/Wasf3 + Abi1 + Nckap1/Nckap1l + Cyfip1/Cyfip2 + Brk1
* Arhgef1 -> Rhoa/119807840 [RHOA]; Cdc42/119806427 [CDC42]
* Cdc42/119806427 [CDC42] -> Actg1/Actb (indirect effect)
* Rhoa/119807840 [RHOA] -> Actg1/Actb (indirect effect)
* Wasf1/Wasf2/Wasf3 -> Actr2 group (Actr2, Actr3b, Actr3, Arpc5l, Arpc5, Arpc4, Arpc3, Arpc1b, Arpc1a, Arpc2, 119805480 [ARPC3], 119805125 [ARPC1A_B], 119815289 [ARPC1A_B])
* Actr2 group -> Actg1/Actb
* Myo1a group (Myo1a, Myo1b, Myo1e, Myo1c, Myo1d, Myo1g, Myo1f, Myo1h, Myo5c, Myo5a, Myo5b, Myo6, Myo10, Myh14, Myh11, Myh10, Myh9) --- Actg1/Actb
* Rac1/119814535 [RAC1] -> Wasf2
* Wasf2 -> Actr2 group
* F2 -> Lpar1 group (Lpar1, Lpar2, Lpar4, Lpar5, F2r, 119805945 [LPAR4])
* Lpar1 group -> Gna12/Gna13
* Gna12/Gna13 -> Arhgef1/Arhgef11/Arhgef12
* Arhgef1/Arhgef11/Arhgef12 -> Rhoa/119807840 [RHOA]
* Rhoa/119807840 [RHOA] -> Rock1/Rock2
* 1-Acyl-sn-glycerol 3-phosphate -> Lpar1 group
* Nherf1 -> Ezr
* Ezr -> Rhoa/119807840 [RHOA] (indirect effect)
* Tuba8 group (Tuba8, Tubal3, Tuba4a, Tuba1a, 119805855 [TUBA], 119806400 [TUBA], 119806404 [TUBA], 119822305 [TUBA], 119822383 [TUBA]) -| Arhgef2
* Arhgef2 -> Rhoa/119807840 [RHOA]
* Cdc42/119806427 [CDC42] -> Wasl
* Wasl -> Actr2 group
* Tubb6 group (Tubb6, Tubb1, Tubb4b, Tubb, Tubb4a, 119801749 [TUBB], 119816178 [TUBB]) -| Arhgef2
* Il1b -> Il1r1
* Il1r1 -> the complex of Myd88 + Tirap
* Ptpn6 group (Ptpn6, Ptpn11, 119805816 [PTPN11], 119805822 [PTPN11], 119805823 [PTPN11], 119805839 [PTPN11], 119805847 [PTPN11], 119805907 [PTPN11], 119819932 [PTPN11]) -| Traf6
* Traf6 -> the complex of Tab1/Tab2/Tab3 + Map3k7
* the complex of Tab1/Tab2/Tab3 + Map3k7 -> the complex of Ikbkb + Chuk + Ikbkg (phosphorylation)
* the complex of Tab1/Tab2/Tab3 + Map3k7 -> Mapk3/Mapk1; Mapk9/Mapk10/Mapk8; Mapk11 group (Mapk11, Mapk12, Mapk13, Mapk14) (indirect effect)
* the complex of Ikbkb + Chuk + Ikbkg phosphorylates Nfkbia/Nfkbib
* Nfkbia/Nfkbib -+- the complex of Rela + Nfkb1
* the complex of Rela + Nfkb1 => Tnf; Il1b; Il6
* Mapk9/Mapk10/Mapk8 -> Fos/Jun (phosphorylation)
* Fos/Jun => Tnf; Il1b; Il6
* Mapk3/Mapk1 -> Fos/Jun (phosphorylation)
* Mapk11 group -> Fos/Jun (phosphorylation)
* Nck1/Nck2 -> Wipf3/Wipf2/Wipf1
* Wipf3/Wipf2/Wipf1 -> Wasl
* Lipopolysaccharide -> Tlr4
* Tlr4 -> the complex of Myd88 + Tirap
* Tlr5 -> Myd88
* Myd88 -> Irak1/Irak4
* Irak1/Irak4 -> Traf6
* Rps3 -> Rela
* Tnf -> Tnfrsf1a
* Tnfrsf1a -> Tradd; the complex of Fadd + Tradd
* Tradd -> Traf2
* Traf2 -> Ripk1
* Ripk1 -> the complex of Tab1/Tab2/Tab3 + Map3k7
* the complex of Fadd + Tradd -> Casp8
* Casp8 -> Casp3; Casp7
* Gapdh group (Gapdh, 119800152 [GAPDH], 119804638 [GAPDH], 119804679 [GAPDH], 119805300 [GAPDH], 119805853 [GAPDH], 119807293 [GAPDH], 119807305 [GAPDH], 119809155 [GAPDH], 119809429 [GAPDH], 119809687 [GAPDH], 119812736 [GAPDH], 119814898 [GAPDH], 119815417 [GAPDH], 119815493 [GAPDH], 119816981 [GAPDH], 119823438 [GAPDH], 119823565 [GAPDH], 119826241 [GAPDH], 119826248 [GAPDH], 119826257 [GAPDH]) -> Traf2
* Tnfsf10 -> 119799946 [TNFRSF10A_B]
* 119799946 [TNFRSF10A_B] -> Fadd
* Fadd -> Casp8
* Faslg -> Fas
* Fas -> Fadd
* Tmbim6 -| Bak1; Bax
* Bax -> 119807481 [CYC] group (119807481 [CYC], 119807948 [CYC], 119812378 [CYC], 119812503 [CYC], 119819008 [CYC], 119827640 [CYC]) (indirect effect)
* 119807481 [CYC] group -> Casp9
* Casp9 -> Casp3; Casp7
* Bak1 -> 119807481 [CYC] group (indirect effect)
* 119808024 [ABCF2] -| Casp9 (indirect effect)
* Naip/119808869 [NAIP] -> Nlrp4
* Nlrp4 -> the complex of 119826297 [PYCARD] + 119809530 [CASP1]
* Nlrp3 -> the complex of 119826297 [PYCARD] + 119809530 [CASP1]
* 119809530 [CASP1] -> 119810589 [IL18]/119810590 [IL18]; Il1b

[Genes]
* 119800152: glyceraldehyde-3-phosphate dehydrogenase-like [K00134; EC 1.2.1.12]
* 119804638: glyceraldehyde-3-phosphate dehydrogenase-like [K00134; EC 1.2.1.12]
* 119804679: glyceraldehyde-3-phosphate dehydrogenase-like [K00134; EC 1.2.1.12]
* 119805300: glyceraldehyde-3-phosphate dehydrogenase-like [K00134; EC 1.2.1.12]
* 119805853: glyceraldehyde-3-phosphate dehydrogenase-like [K00134; EC 1.2.1.12]
* Gapdh (119806583): glyceraldehyde-3-phosphate dehydrogenase [K00134; EC 1.2.1.12]
* 119807293: glyceraldehyde-3-phosphate dehydrogenase-like [K00134; EC 1.2.1.12]
* 119807305: LOW QUALITY PROTEIN: glyceraldehyde-3-phosphate dehydrogenase, testis-specific-like [K00134; EC 1.2.1.12]
* 119809155: glyceraldehyde-3-phosphate dehydrogenase-like [K00134; EC 1.2.1.12]
* 119809429: glyceraldehyde-3-phosphate dehydrogenase-like [K00134; EC 1.2.1.12]
* 119809687: glyceraldehyde-3-phosphate dehydrogenase-like [K00134; EC 1.2.1.12]
* 119812736: glyceraldehyde-3-phosphate dehydrogenase-like [K00134; EC 1.2.1.12]
* 119814898: glyceraldehyde-3-phosphate dehydrogenase-like [K00134; EC 1.2.1.12]
* 119815417: glyceraldehyde-3-phosphate dehydrogenase-like [K00134; EC 1.2.1.12]
* 119815493: glyceraldehyde-3-phosphate dehydrogenase-like [K00134; EC 1.2.1.12]
* 119816981: glyceraldehyde-3-phosphate dehydrogenase-like [K00134; EC 1.2.1.12]
* 119823438: glyceraldehyde-3-phosphate dehydrogenase [K00134; EC 1.2.1.12]
* 119823565: glyceraldehyde-3-phosphate dehydrogenase-like isoform X1 [K00134; EC 1.2.1.12]
* 119826241: glyceraldehyde-3-phosphate dehydrogenase-like [K00134; EC 1.2.1.12]
* 119826248: glyceraldehyde-3-phosphate dehydrogenase-like [K00134; EC 1.2.1.12]
* 119826257: glyceraldehyde-3-phosphate dehydrogenase-like [K00134; EC 1.2.1.12]
* F2 (119814487): prothrombin isoform X1 [K01313; EC 3.4.21.5]
* 119809530: caspase-1-like [K01370; EC 3.4.22.36]
* Bax (119802627): apoptosis regulator BAX isoform X1 [K02159]
* Casp3 (119812861): caspase-3 [K02187; EC 3.4.22.56]
* Fadd (119802203): FAS-associated death domain protein [K02373]
* Nfkb1 (119801102): nuclear factor NF-kappa-B p105 subunit isoform X1 [K02580]
* Nfkbib (119820618): NF-kappa-B inhibitor beta [K02581]
* Ripk1 (119816683): receptor-interacting serine/threonine-protein kinase 1 [K02861; EC 2.7.11.1]
* Rps3 (119802608): small subunit ribosomal protein S3e [K02985]
* Tnf (119822506): tumor necrosis factor [K03156]
* Tnfrsf1a (119808154): tumor necrosis factor receptor superfamily member 1A isoform X1 [K03158]
* Tradd (119801899): tumor necrosis factor receptor type 1-associated DEATH domain protein [K03171]
* Traf2 (119818726): TNF receptor-associated factor 2 isoform X1 [K03173; EC 2.3.2.27]
* Traf6 (119814858): TNF receptor-associated factor 6 [K03175; EC 2.3.2.27]
* F2r (119809677): proteinase-activated receptor 1 [K03914]
* Lpar4 (119805467): lysophosphatidic acid receptor 4 [K04275]
* 119805945: LOW QUALITY PROTEIN: lysophosphatidic acid receptor 4-like [K04275]
* Lpar1 (119826703): lysophosphatidic acid receptor 1 [K04289]
* Lpar2 (119811565): LOW QUALITY PROTEIN: lysophosphatidic acid receptor 2 [K04291]
* Gna12 (119825531): guanine nucleotide-binding protein subunit alpha-12 [K04346]
* Mapk3 (119813356): mitogen-activated protein kinase 3 [K04371; EC 2.7.11.24]
* Mapk1 (119824680): mitogen-activated protein kinase 1 [K04371; EC 2.7.11.24]
* Fos (119819161): proto-oncogene c-Fos [K04379]
* Il1r1 (119822271): interleukin-1 receptor type 1 isoform X1 [K04386]
* Faslg (119827881): tumor necrosis factor ligand superfamily member 6 [K04389]
* Fas (119804936): tumor necrosis factor receptor superfamily member 6 [K04390]
* 119814535: Ras-related C3 botulinum toxin substrate 1 [K04392]
* Rac1 (119824999): ras-related C3 botulinum toxin substrate 1 isoform X1 [K04392]
* 119806427: cell division control protein 42 homolog [K04393]
* Cdc42 (119816496): cell division control protein 42 homolog [K04393]
* Casp7 (119804312): caspase-7 isoform X1 [K04397; EC 3.4.22.60]
* Casp8 (119803862): caspase-8 [K04398; EC 3.4.22.61]
* Casp9 (119817619): caspase-9 [K04399; EC 3.4.22.62]
* Tab1 (119822536): TGF-beta-activated kinase 1 and MAP3K7-binding protein 1 [K04403]
* Tab2 (119820349): TGF-beta-activated kinase 1 and MAP3K7-binding protein 2 [K04404]
* Pak1 (119802636): serine/threonine-protein kinase PAK 1 [K04409; EC 2.7.11.1]
* Pak2 (119824822): serine/threonine-protein kinase PAK 2 [K04410; EC 2.7.11.1]
* Map3k7 (119826355): mitogen-activated protein kinase kinase kinase 7 isoform X1 [K04427; EC 2.7.11.25]
* Mapk9 (119811270): LOW QUALITY PROTEIN: mitogen-activated protein kinase 9 [K04440; EC 2.7.11.24]
* Mapk10 (119813574): mitogen-activated protein kinase 10 [K04440; EC 2.7.11.24]
* Mapk8 (119827427): mitogen-activated protein kinase 8 isoform X1 [K04440; EC 2.7.11.24]
* Mapk11 (119822988): mitogen-activated protein kinase 11 [K04441; EC 2.7.11.24]
* Mapk12 (119823276): mitogen-activated protein kinase 12 [K04441; EC 2.7.11.24]
* Mapk13 (119823839): mitogen-activated protein kinase 13 isoform X1 [K04441; EC 2.7.11.24]
* Mapk14 (119823840): mitogen-activated protein kinase 14 isoform X1 [K04441; EC 2.7.11.24]
* Jun (119816694): transcription factor AP-1 [K04448]
* Chuk (119816335): inhibitor of nuclear factor kappa-B kinase subunit alpha isoform X1 [K04467; EC 2.7.11.10]
* 119807840: Ras homolog gene family, member A [K04513]
* Rhoa (119810493): transforming protein RhoA [K04513]
* Rock1 (119814203): rho-associated protein kinase 1 isoform X1 [K04514; EC 2.7.11.39]
* Il1b (119814887): interleukin-1 beta [K04519]
* Gna13 (119812989): guanine nucleotide-binding protein subunit alpha-13 [K04639]
* Tnfsf10 (119826387): tumor necrosis factor ligand superfamily member 10 [K04721]
* 119799946: tumor necrosis factor receptor superfamily member 10A/B [K04722]
* Myd88 (119809015): myeloid differentiation primary response protein MyD88 [K04729]
* Irak1 (119805097): interleukin-1 receptor-associated kinase 1 isoform X1 [K04730; EC 2.7.11.1]
* Irak4 (119822715): interleukin-1 receptor-associated kinase 4 [K04733; EC 2.7.11.1]
* Nfkbia (119818958): NF-kappa-B inhibitor alpha [K04734]
* Rela (119803437): transcription factor p65 isoform X1 [K04735]
* Tirap (119809859): toll/interleukin-1 receptor domain-containing adapter protein [K05403]
* Il6 (119808459): interleukin-6 [K05405]
* 119810589: interleukin 18 [K05482]
* 119810590: interleukin 18 [K05482]
* Baiap2 (119811274): BAI1-associated protein 2 [K05627]
* Actg1 (119811081): actin, cytoplasmic 2 [K05692]
* Actb (119825660): actin, cytoplasmic 1 [K05692]
* Ptpn6 (119806659): tyrosine-protein phosphatase non-receptor type 6 isoform X1 [K05697; EC 3.1.3.48]
* Tjp1 (119802555): tight junction protein ZO-1 isoform X1 [K05701]
* Fyn (119821217): tyrosine-protein kinase Fyn isoform X1 [K05703; EC 2.7.10.2]
* Src (119814345): proto-oncogene tyrosine-protein kinase Src [K05704; EC 2.7.10.2]
* Itgb1 (119802025): integrin beta-1 [K05719]
* Pak3 (119804765): serine/threonine-protein kinase PAK 3 isoform X1 [K05733; EC 2.7.11.1]
* Wasf2 (119817479): WAS protein family, member 2 [K05748]
* Cyfip1 (119802897): cytoplasmic FMR1 interacting protein [K05749]
* Cyfip2 (119811824): cytoplasmic FMR1 interacting protein [K05749]
* Nckap1 (119818563): NCK-associated protein 1 [K05750]
* Nckap1l (119823359): NCK-associated protein 1 [K05750]
* Brk1 (119808164): chromosome 3 open reading frame 10 [K05752]
* Wasf1 (119821196): WAS protein family, member 1 [K05753]
* Arpc5l (119819611): actin-related protein 2/3 complex subunit 5-like protein [K05754]
* Arpc5 (119828102): actin-related protein 2/3 complex subunit 5 [K05754]
* Arpc4 (119806617): actin-related protein 2/3 complex subunit 4 [K05755]
* 119805480: actin related protein 2/3 complex, subunit 3 [K05756]
* Arpc3 (119825591): actin-related protein 2/3 complex subunit 3 [K05756]
* 119805125: actin related protein 2/3 complex, subunit 1A/1B [K05757]
* 119815289: actin related protein 2/3 complex, subunit 1A/1B [K05757]
* Arpc1b (119824722): actin-related protein 2/3 complex subunit 1B [K05757]
* Arpc1a (119825040): actin-related protein 2/3 complex subunit 1A [K05757]
* Arpc2 (119820838): actin-related protein 2/3 complex subunit 2 [K05758]
* Wasf3 (119824948): WAS protein family, member 3 [K06083]
* Cldn10 (119800358): claudin-10 isoform X1 [K06087]
* Cldn12 (119804018): claudin-12 [K06087]
* 119804293: claudin-34-like [K06087]
* 119804295: claudin-34-like [K06087]
* 119804534: claudin-34-like [K06087]
* 119804911: claudin-34-like [K06087]
* 119804913: claudin-34-like [K06087]
* 119804914: claudin-34-like [K06087]
* 119804916: claudin-34-like [K06087]
* 119804917: claudin-34-like [K06087]
* 119804919: claudin-34-like [K06087]
* Cldn2 (119805380): claudin-2 isoform X1 [K06087]
* Cldn25 (119808693): putative claudin-25 [K06087]
* Cldn18 (119810682): claudin-18 isoform X1 [K06087]
* Cldn23 (119811089): claudin-23 [K06087]
* Cldn6 (119812049): claudin-6 [K06087]
* Cldn9 (119812050): claudin-9 [K06087]
* Cldn7 (119812995): claudin-7 [K06087]
* 119813198: claudin-22 [K06087]
* 119813487: claudin-22-like [K06087]
* Cldn19 (119817503): claudin-19 [K06087]
* Cldn20 (119820483): claudin-20 [K06087]
* Cldn1 (119824826): claudin-1 [K06087]
* 119825091: claudin-3 [K06087]
* Cldn4 (119825127): claudin-4 isoform X1 [K06087]
* Cldn8 (119825276): claudin-8 [K06087]
* Cldn5 (119825342): claudin-5 [K06087]
* Cldn15 (119825584): claudin-15 [K06087]
* Cldn14 (119825671): claudin-14 [K06087]
* Cldn16 (119825704): claudin-16 [K06087]
* Cldn17 (119825783): claudin-17 [K06087]
* Cldn11 (119826848): claudin-11 [K06087]
* Ocln (119809581): occludin [K06088]
* Cttn (119815909): src substrate cortactin isoform X1 [K06106]
* Hcls1 (119824646): hematopoietic lineage cell-specific protein [K06106]
* 119808024: ATP-binding cassette, subfamily F, member 2 [K06185]
* Fcgr2a (119827207): low affinity immunoglobulin gamma Fc receptor II-a [K06472]
* Abl1 (119818860): tyrosine-protein kinase ABL1 isoform X1 [K06619; EC 2.7.10.2]
* Ikbkb (119812324): inhibitor of nuclear factor kappa-B kinase subunit beta [K07209; EC 2.7.11.10]
* Ikbkg (119804668): NF-kappa-B essential modulator isoform X1 [K07210]
* 119805816: LOW QUALITY PROTEIN: tyrosine-protein phosphatase non-receptor type 11-like [K07293; EC 3.1.3.48]
* 119805822: tyrosine-protein phosphatase non-receptor type 11-like [K07293; EC 3.1.3.48]
* 119805823: tyrosine-protein phosphatase non-receptor type 11-like [K07293; EC 3.1.3.48]
* 119805839: tyrosine-protein phosphatase non-receptor type 11-like [K07293; EC 3.1.3.48]
* 119805847: LOW QUALITY PROTEIN: tyrosine-protein phosphatase non-receptor type 11-like [K07293; EC 3.1.3.48]
* 119805907: LOW QUALITY PROTEIN: tyrosine-protein phosphatase non-receptor type 11-like [K07293; EC 3.1.3.48]
* 119819932: LOW QUALITY PROTEIN: tyrosine-protein phosphatase non-receptor type 11-like [K07293; EC 3.1.3.48]
* Ptpn11 (119824805): tyrosine-protein phosphatase non-receptor type 11 isoform X1 [K07293; EC 3.1.3.48]
* Nck1 (119809695): cytoplasmic protein NCK1 [K07365]
* 119805855: tubulin alpha-3 chain [K07374]
* 119806400: LOW QUALITY PROTEIN: tubulin alpha-3 chain-like [K07374]
* 119806404: LOW QUALITY PROTEIN: tubulin alpha-3 chain-like [K07374]
* Tuba8 (119806674): tubulin alpha-8 chain [K07374]
* Tubal3 (119817489): tubulin alpha chain-like 3 [K07374]
* Tuba4a (119821363): tubulin alpha-4A chain isoform X1 [K07374]
* 119822305: tubulin alpha-1B chain [K07374]
* Tuba1a (119822381): tubulin alpha-1A chain [K07374]
* 119822383: tubulin alpha-1C chain [K07374]
* 119801749: uncharacterized protein LOC119801749 [K07375]
* Tubb6 (119814018): tubulin beta-6 chain [K07375]
* Tubb1 (119814720): tubulin beta-1 chain isoform X1 [K07375]
* 119816178: tubulin beta-2B chain [K07375]
* Tubb4b (119819107): tubulin beta-4B chain [K07375]
* Tubb (119823163): tubulin beta chain [K07375]
* Tubb4a (119825449): tubulin beta-4A chain [K07375]
* Arhgef12 (119809042): rho guanine nucleotide exchange factor 12 isoform X1 [K07532]
* Rab1a (119810099): ras-related protein Rab-1A [K07874]
* 119804597: ADP-ribosylation factor 1/2 [K07937]
* Arf1 (119811219): ADP-ribosylation factor 1 [K07937]
* 119812272: ADP-ribosylation factor 1/2 [K07937]
* Arf6 (119819154): ADP-ribosylation factor 6 [K07941]
* Ezr (119820592): ezrin [K08007]
* Lpar5 (119808436): lysophosphatidic acid receptor 5 [K08390]
* 119807481: cytochrome c [K08738]
* 119807948: cytochrome c [K08738]
* 119812378: cytochrome c [K08738]
* 119812503: cytochrome c [K08738]
* 119819008: cytochrome c [K08738]
* 119827640: cytochrome c [K08738]
* Tlr4 (119818005): toll-like receptor 4 [K10160]
* Tlr5 (119827571): toll-like receptor 5 [K10168]
* Myh14 (119802553): myosin-14 [K10352]
* Myh11 (119811342): myosin-11 isoform X2 [K10352]
* Myh10 (119811693): myosin-10 [K10352]
* Myh9 (119822569): myosin-9 [K10352]
* Myo1a (119803399): unconventional myosin-Ia [K10356]
* Myo1b (119803983): unconventional myosin-Ib isoform X1 [K10356]
* Myo1e (119809153): unconventional myosin-Ie isoform X1 [K10356]
* Myo1c (119811798): unconventional myosin-Ic isoform X1 [K10356]
* Myo1d (119812342): unconventional myosin-Id [K10356]
* Myo1g (119813320): unconventional myosin-Ig isoform X1 [K10356]
* Myo1f (119813534): unconventional myosin-If [K10356]
* Myo1h (119824425): unconventional myosin-Ih [K10356]
* Myo5c (119809707): myosin V [K10357]
* Myo5a (119809744): myosin V [K10357]
* Myo5b (119814170): myosin V [K10357]
* Myo6 (119808777): myosin VI [K10358]
* 119809177: LOW QUALITY PROTEIN: nucleolin-like [K11294]
* 119815205: LOW QUALITY PROTEIN: nucleolin-like [K11294]
* Nucleolin (119821525): nucleolin [K11294]
* Arhgef1 (119821084): rho guanine nucleotide exchange factor 1 isoform X1 [K12330]
* Arhgef11 (119801136): Rho guanine nucleotide exchange factor 11 [K12331]
* Myo10 (119809091): myosin X [K12559]
* Arhgef2 (119801245): rho guanine nucleotide exchange factor 2 isoform X1 [K12791]
* Tab3 (119804920): TGF-beta-activated kinase 1 and MAP3K7-binding protein 3 isoform X1 [K12793]
* 119826297: apoptosis-associated speck-like protein containing a CARD [K12799]
* Nlrp3 (119812354): NACHT, LRR and PYD domains-containing protein 3 isoform X1 [K12800]
* 119808869: baculoviral IAP repeat-containing protein 1a isoform X1 [K12807]
* Naip (119808871): baculoviral IAP repeat-containing protein 1 isoform X1 [K12807]
* Nherf1 (119811818): Na(+)/H(+) exchange regulatory cofactor NHE-RF1 isoform X1 [K13365]
* Sec24c (119799929): protein transport protein SEC24 [K14007]
* Sec24d (119800785): protein transport protein SEC24 [K14007]
* Sec24b (119800804): protein transport protein SEC24 [K14007]
* Sec24a (119811019): protein transport protein SEC24 [K14007]
* Bak1 (119823918): bcl-2 homologous antagonist/killer [K14021]
* Actr2 (119800989): actin-related protein 2 [K17260]
* Rock2 (119807701): rho-associated protein kinase 2 isoform X1 [K17388; EC 2.7.11.39]
* Cyth2 (119802580): cytohesin-2 [K18441]
* Cyth1 (119812149): cytohesin-1 isoform X1 [K18441]
* Cyth4 (119823480): cytohesin-4 isoform X1 [K18441]
* Cyth3 (119824553): cytohesin-3 isoform X1 [K18441]
* Actr3b (119807836): actin-related protein 3B [K18584]
* Actr3 (119827552): actin-related protein 3 [K18584]
* Wipf3 (119808051): WAS/WASL-interacting protein family member 3 isoform X1 [K19475]
* Wipf2 (119811959): WAS/WASL-interacting protein family member 2 [K19475]
* Wipf1 (119819629): WAS/WASL-interacting protein family member 1 [K19475]
* Nck2 (119823603): cytoplasmic protein NCK2 [K19862]
* Baiap2l1 (119824518): BAI1-associated protein 2-like protein 1 [K20127]
* 119807779: p24 family protein delta-1 [K20352]
* Tmed10 (119819400): p24 family protein delta-1 [K20352]
* Tmbim6 (119822380): Bax inhibitor 1 [K21889]
* Nlrp4 (119821209): NACHT, LRR and PYD domains-containing protein 4 [K22265]
* Wasl (119806505): neural Wiskott-Aldrich syndrome protein isoform X1 [K23612]
* Abi1 (119816935): abl interactor 1 [K23649]

This pathway is Pathogenic Escherichia coli infection - Arvicola amphibius (Eurasian water vole).
KEGG pathway aamp05130
Class: Human Diseases > Infectious disease: bacterial

Enteropathogenic E. coli (EPEC) and enterohemorrhagic E. coli (EHEC) are closely related pathogenic strains of Escherichia coli. The hallmark of EPEC/EHEC infections is induction of attaching and effacing (A/E) lesions that damage intestinal epithelial cells. The capacity to form A/E lesions is encoded mainly by the locus of enterocyte effacement (LEE) pathogenicity island. Tir, Map, EspF, EspG are known LEE-encoded effector proteins secreted via the type III secretion system, which is also LEE-encoded, into the host cell. EPEC and EHEC Tir's link the extracellular bacterium to the cell cytoskeleton. Map and EspF are involved in mitochondrion membrane permeabilization. EspG interacts with tubulins and stimulates microtubule destabilization. LEE-encoded adhesin or intimin (Eae) is exported via the general secretory pathway to the periplasm, where it is inserted into the outer membrane. In addition to Tir, two potential host cell-carried intimin receptors, beta1 integrin (ITGB1) and nucleolin (NCL), have so far been identified. The distinguishing feature of EHEC is the elaboration of Shiga-like toxin (Stx). Stx cleaves ribosomal RNA, thereby disrupting protein synthesis and killing the intoxicated epithelial or endothelial cells.
